A KEGG organism pathway
Organism: Pelodictyon luteolum (Prokaryotes > Bacteria > Chlorobiota > Pelodictyon)
Derived from the reference map by orthology, which does not show that the pathway is active here.

[Genes]
  Plut_0697: AAA ATPase, CDC48 [K13525]
  Plut_1273: ATP-binding region, ATPase-like protein [K04079]
  Plut_0250: heat shock protein Hsp20 [K13993]
  Plut_0622: heat shock protein Hsp20 [K13993]
  Plut_0695: hypothetical protein [K13993]

Name of this pathway: Protein processing in endoplasmic reticulum - Pelodictyon luteolum
KEGG pathway plt04141
Class: Genetic Information Processing > Folding, sorting and degradation
